One carbon pool by folate - Thermococcus piezophilus
KEGG pathway tpie00670
Organism: Thermococcus piezophilus (Prokaryotes > Archaea > Methanobacteriota > Thermococcus)
Genes are placed on KEGG's reference pathway by orthology. The organism may not use every step.
Class: Metabolism > Metabolism of cofactors and vitamins

[Methionine degradation (module M00035, partly present)]
(1) L-Methionine => S-Adenosyl-L-methionine. Orthophosphate + Diphosphate + S-Adenosyl-L-methionine <=> ATP + L-Methionine + H2O (R00177, EC 2.5.1.6). Catalysed by S-adenosylmethionine synthetase: A7C91_08835.
(2) S-Adenosyl-L-methionine => S-Adenosyl-L-homocysteine. Reaction R04858. No gene is listed for this step.
(3) S-Adenosyl-L-homocysteine => L-Homocysteine. S-Adenosyl-L-homocysteine + H2O <=> Adenosine + L-Homocysteine (R00192, EC 3.13.2.1). Catalysed by adenosylhomocysteinase: A7C91_01500.
(4) L-Serine + L-Homocysteine => L-Cystathionine. Reaction R01290. No gene is listed for this step.

[Further reactions]
  Tetrahydrofolate <=> 5,10-Methylenetetrahydrofolate. 5,10-Methylenetetrahydrofolate + Glycine + H2O <=> Tetrahydrofolate + L-Serine (R00945, EC 2.1.2.1). Catalysed by glycine hydroxymethyltransferase: A7C91_10280.
  Tetrahydrofolate <=> 5,10-Methylenetetrahydrofolate. [Protein]-S8-aminomethyldihydrolipoyllysine + Tetrahydrofolate <=> Dihydrolipoylprotein + 5,10-Methylenetetrahydrofolate + Ammonia (R04125, EC 2.1.2.10). Catalysed by glycine cleavage system T protein (aminomethyltransferase): A7C91_04805.
  5,10-Methylenetetrahydrofolate <=> Tetrahydrofolate. 5,10-Methylenetetrahydrofolate + dUMP + NADPH + H+ <=> Tetrahydrofolate + dTMP + NADP+ (R06613, EC 2.1.1.148). Catalysed by thymidylate synthase (FAD): A7C91_08200.
  5,10-Methenyltetrahydrofolate => Folinic acid. Folinic acid <=> 5,10-Methenyltetrahydrofolate + H2O (R02300, EC 2.1.2.10). Catalysed by glycine cleavage system T protein (aminomethyltransferase): A7C91_04805.

[Other genes on the map]
  A7C91_07320: glycine dehydrogenase (aminomethyl-transferring) [K00282; EC 1.4.4.2]
  A7C91_07315: glycine dehydrogenase (aminomethyl-transferring) [K00283; EC 1.4.4.2]
